# Multi-process regulation > phosphatidylinositol and inositol phosphate system > biosynthesis > inositol phosphate kinase activities > bifunctional inositol pyrophosphate kinase and phosphatase (VIP)

Organism: Manihot esculenta
Source: MapMan bin assignment (MapMan store resource 540)

Genes assigned to this bin (1):
- LOC110601617 (inositol hexakisphosphate and diphosphoinositol-pentakisphosphate kinase VIP2)

Identifier: 27.6.1.5.5
Parent bin: Multi-process regulation > phosphatidylinositol and inositol phosphate system > biosynthesis > inositol phosphate kinase activities
